DTDP-L-rhamnose biosynthesis in Burkholderia reimsis

Class: Carbohydrate biosynthesis. Proteins placed by automatic annotation (unreviewed entries).

Member: dTDP-4-dehydrorhamnose 3,5-epimerase (EC 5.1.3.13). Genes: rfbC (DPV79_31550, A0A365QL68)
  dTDP-4-dehydro-6-deoxy-alpha-D-glucose = dTDP-4-dehydro-beta-L-rhamnose [RHEA:16969]
Member: dTDP-4-dehydrorhamnose reductase (EC 1.1.1.133). Genes: rfbD (DPV79_31545, A0A365QLJ1), DPV79_00205 (A0A365R324)
  dTDP-beta-L-rhamnose + NADP(+) = dTDP-4-dehydro-beta-L-rhamnose + NADPH + H(+) [RHEA:21796]
